Sulfur relay system - Candidatus Kinetoplastidibacterium desouzai
KEGG pathway kde04122
Organism: Candidatus Kinetoplastidibacterium desouzai (Prokaryotes > Bacteria > Betaproteobacteria > Kinetoplastidibacterium)
Derived from the reference map by orthology, which does not show that the pathway is active here.
Class: Genetic Information Processing > Folding, sorting and degradation

[Interactions and regulation (reference wiring, genes placed by orthology)]
CDSE_0490 [iscS] activates CDSE_0665 [tusA].
CDSE_0490 [iscS] activates CDSE_0064 [moeB].

[Genes]
CDSE_0490: cysteine desulfurase [K04487; EC 2.8.1.7]
CDSE_0665: putative redox protein, regulator of disulfide bond formation [K04085; EC 2.8.1.-]
CDSE_0619: tRNA (5-methylaminomethyl-2-thiouridylate)-methyltransferase [K00566; EC 2.8.1.13]
CDSE_0064: family 2 dinucleotide-utilizing molybdopterin and thiamine biosynthesis protein [K21029; EC 2.7.7.80]
CDSE_0295: thiamine biosynthesis ThiS [K03154]
